CTP biosynthesis via salvage pathway in Halobacterium hubeiense

Class: Pyrimidine metabolism. Proteins placed by automatic annotation (unreviewed entries).

Sub-pathway: CTP from cytidine
Step 1 of 3: uridine/cytidine kinase (EC 2.7.1.48). Genes: udk (HHUB_2529, A0A0U5H4H5)
  uridine + ATP = UMP + ADP + H(+) [RHEA:16825]
  cytidine + ATP = CMP + ADP + H(+) [RHEA:24674]
